Organism: Carnobacterium divergens DSM 20623. Proteins placed by automatic annotation (unreviewed entries).

Sub-pathway: XMP from IMP
Step 1 of 1: IMP dehydrogenase (EC 1.1.1.205). Genes: guaB (IV74_GL000008, A0A0R2HXH4)
  IMP + NAD(+) + H2O = XMP + NADH + H(+) [RHEA:11708]

Pathway: XMP biosynthesis via de novo pathway (purine metabolism) in Carnobacterium divergens DSM 20623.
